Rab21
Organism: Rattus norvegicus (translated from human by orthology)
Evidence: text mining, prediction, high-throughput screens or automatic expansion of pathway diagrams; not curated as such by hand
Identifier: Q6AXT5
Protein name: Ras-related protein Rab-21

Text-mined or predicted regulation:
Transcription factors without a cited paper, each regulates transcription of Rab21: A0A8I5ZMQ8, A6IHU9, Egr1, Esr1, Ets1, Foxa1, Gata2, Gata3, Runx1, Spi1 [PAZAR, DoRothEA confidence D]; Hmbox1, Nrif1 [ReMap, DoRothEA confidence D]; Mitf [HOCOMOCO, PAZAR, DoRothEA confidence C]